Gut microbiome atlas model msp_1801: Ubiquinone and other terpenoid-quinone biosynthesis
Organism: Haemophilus parahaemolyticus (metagenomic species pangenome msp_1801)
4 reactions.
The model file names no subsystems; reactions are grouped by the subsystem or pathway that their identifiers have in BiGG, VMH, KEGG or MetaCyc, so a group may be only a fragment of its pathway.

1. L-Tyrosine:2-oxoglutarate aminotransferase (rxn00527), EC 2.6.1.1, 2.6.1.1, 2.6.1.9, 2.6.1.5, 2.6.1.57, 2.6.1.9
   2-Oxoglutarate + L-Tyrosine ⇌ L-Glutamate + p-hydroxyphenylpyruvate  (cytosol)

2. Chorismate hydroxymutase (rxn01258), EC 5.4.4.2, 5.4.99.6
   Chorismate ⇌ Isochorismate  (cytosol)

3. 2-succinyl-5-enolpyruvyl-6-hydroxy-3-cyclohexene-1-carboxylate (rxn11702), EC 2.2.1.9
   2-Oxoglutarate + H+ + Isochorismate → CO2 + 2-Succinyl-5-enolpyruvyl-6-hydroxy-3-cyclohexene-1-carboxylate  (cytosol)

4. rxn05024, EC 4.1.3.36
   H+ + Succinylbenzoyl-CoA → H2O + 1,4-Dihydroxy-2-naphthoyl-CoA  (cytosol)